Organism: Elstera cyanobacteriorum. Proteins placed by automatic annotation (unreviewed entries).

Sub-pathway: sulfite from sulfate
Step 1 of 3: sulfate adenylyltransferase (EC 2.7.7.4); adenylyl-sulfate kinase (EC 2.7.1.25). Genes: cysC (CHR90_09480, A0A255XPX7)
  sulfate + ATP + H(+) = adenosine 5'-phosphosulfate + diphosphate [RHEA:18133]
  adenosine 5'-phosphosulfate + ATP = 3'-phosphoadenylyl sulfate + ADP + H(+) [RHEA:24152]

Pathway: hydrogen sulfide biosynthesis (sulfur metabolism) in Elstera cyanobacteriorum.
